MapMan bin: Amino acid metabolism > degradation > branched-chain amino acid > leucine > methylcrotonoyl-CoA carboxylase heterodimer > subunit alpha
Species: Amborella trichopoda
Database: MapMan bin assignment (PLAZA 5.0)
Identifier: 4.2.7.5.1.1
Parent bin: Amino acid metabolism > degradation > branched-chain amino acid > leucine > methylcrotonoyl-CoA carboxylase heterodimer

Genes assigned to this bin (1):
- ATR0665G224
